Organism: Spiribacter aquaticus. Proteins placed by automatic annotation (unreviewed entries).

Sub-pathway: (S)-allantoin from urate
Step 3 of 3: 2-oxo-4-hydroxy-4-carboxy-5-ureidoimidazoline decarboxylase (EC 4.1.1.97). Genes: uraD (FPL11_01860, A0A557RMQ3)
  5-hydroxy-2-oxo-4-ureido-2,5-dihydro-1H-imidazole-5-carboxylate + H(+) = (S)-allantoin + CO2 [RHEA:26301]

Pathway: urate degradation (purine metabolism) in Spiribacter aquaticus.
